Pathway: Peroxisome - Tripterygium wilfordii (thunder duke vine)
KEGG pathway twl04146
Organism: Tripterygium wilfordii (thunder duke vine) (Eukaryotes > Plants > Eudicots > Bittersweet family)
Genes are placed on KEGG's reference pathway by orthology. The organism may not use every step.
Class: Cellular Processes > Transport and catabolism

## Interactions and regulation (reference wiring, genes placed by orthology)
  120014773 [PEX1] is linked to 120004234 [PEX6] (relation type not given).
  119989096 [PEX7] is linked to 119984542 [PEX5]/119985962 [PEX5] (relation type not given).
  119984542 [PEX5]/119985962 [PEX5] is linked to 119984348 [PEX14]/119986238 [PEX14]/120016530 [PEX14] (relation type not given).
  119999908 [PEX13] is linked to 119984348 [PEX14]/119986238 [PEX14]/120016530 [PEX14] (relation type not given).

## Genes
  119987666: isocitrate dehydrogenase [NADP]-like [K00031; EC 1.1.1.42]
  119990235: isocitrate dehydrogenase [NADP]-like [K00031; EC 1.1.1.42]
  119991995: isocitrate dehydrogenase [NADP]-like [K00031; EC 1.1.1.42]
  119998084: isocitrate dehydrogenase [NADP] [K00031; EC 1.1.1.42]
  119999753: isocitrate dehydrogenase [NADP], chloroplastic/mitochondrial-like [K00031; EC 1.1.1.42]
  119996112: xanthine dehydrogenase/oxidase [K00106; EC 1.17.1.4, 1.17.3.2]
  119981020: peroxisomal acyl-coenzyme A oxidase 1 [K00232; EC 1.3.3.6]
  119982355: acyl-coenzyme A oxidase 3, peroxisomal-like [K00232; EC 1.3.3.6]
  119986484: peroxisomal acyl-coenzyme A oxidase 1-like [K00232; EC 1.3.3.6]
  119995287: acyl-coenzyme A oxidase, peroxisomal [K00232; EC 1.3.3.6]
  119995707: acyl-coenzyme A oxidase 4, peroxisomal isoform X1 [K00232; EC 1.3.3.6]
  120013752: acyl-coenzyme A oxidase 4, peroxisomal-like isoform X1 [K00232; EC 1.3.3.6]
  119993304: probable sarcosine oxidase [K00306; EC 1.5.3.1, 1.5.3.7]
  120007781: phytanoyl-CoA hydroxylase [K00477; EC 1.14.11.18]
  119990708: serine--glyoxylate aminotransferase-like isoform X1 [K00830; EC 2.6.1.44, 2.6.1.45, 2.6.1.51]
  120002008: serine--glyoxylate aminotransferase isoform X1 [K00830; EC 2.6.1.44, 2.6.1.45, 2.6.1.51]
  120000109: mevalonate kinase [K00869; EC 2.7.1.36]
  120010064: mevalonate kinase [K00869; EC 2.7.1.36]
  119987658: malonyl-CoA decarboxylase, mitochondrial isoform X1 [K01578; EC 4.1.1.9]
  119988602: hydroxymethylglutaryl-CoA lyase, mitochondrial-like [K01640; EC 4.1.3.4]
  120002988: hydroxymethylglutaryl-CoA lyase, mitochondrial-like [K01640; EC 4.1.3.4]
  120011769: hydroxymethylglutaryl-CoA lyase, mitochondrial-like isoform X1 [K01640; EC 4.1.3.4]
  119981099: long chain acyl-CoA synthetase 4-like [K01897; EC 6.2.1.3]
  119981770: long chain acyl-CoA synthetase 1 isoform X1 [K01897; EC 6.2.1.3]
  119990674: long chain acyl-CoA synthetase 8-like isoform X1 [K01897; EC 6.2.1.3]
  120007647: long chain acyl-CoA synthetase 8-like [K01897; EC 6.2.1.3]
  120014866: probable acyl-activating enzyme 16, chloroplastic isoform X1 [K01897; EC 6.2.1.3]
  120015729: long chain acyl-CoA synthetase 2 isoform X1 [K01897; EC 6.2.1.3]
  119993209: nudix hydrolase 19, chloroplastic-like [K03426; EC 3.6.1.22]
  119996629: nudix hydrolase 19, chloroplastic-like [K03426; EC 3.6.1.22]
  120000317: catalase isozyme 1 [K03781; EC 1.11.1.6]
  120009036: catalase isozyme 1-like [K03781; EC 1.11.1.6]
  119996336: superoxide dismutase [Cu-Zn] 2 [K04565; EC 1.15.1.1]
  120001674: superoxide dismutase [Cu-Zn], chloroplastic [K04565; EC 1.15.1.1]
  120009766: superoxide dismutase [Cu-Zn] 1 [K04565; EC 1.15.1.1]
  120006981: peroxin-2 [K06664; EC 2.3.2.27, 2.3.2.36]
  119989692: dehydrogenase/reductase SDR family member 4 [K11147; EC 1.1.-.-]
  119982516: peroxisomal (S)-2-hydroxy-acid oxidase GLO4-like isoform X1 [K11517; EC 1.1.3.15]
  119982517: peroxisomal (S)-2-hydroxy-acid oxidase GLO4-like [K11517; EC 1.1.3.15]
  119985271: (S)-2-hydroxy-acid oxidase GLO1 isoform X1 [K11517; EC 1.1.3.15]
  120011043: (S)-2-hydroxy-acid oxidase GLO1-like [K11517; EC 1.1.3.15]
  120014684: peroxisomal (S)-2-hydroxy-acid oxidase-like [K11517; EC 1.1.3.15]
  119995081: 2-hydroxyacyl-CoA lyase-like [K12261; EC 4.1.2.63]
  120006922: Delta3,5-Delta2,4-dienoyl-CoA isomerase [K12663; EC 5.3.3.21]
  119987620: 2,4-dienoyl-CoA reductase [(3E)-enoyl-CoA-producing], peroxisomal [K13237; EC 1.3.1.124]
  120003418: peroxisome biogenesis protein 16-like [K13335]
  119986466: peroxisome biogenesis protein 3-1-like [K13336]
  119986694: peroxisome biogenesis protein 19-1-like [K13337]
  120016810: peroxisome biogenesis protein 19-1-like [K13337]
  120014773: peroxisome biogenesis protein 1 isoform X1 [K13338; EC 3.6.4.-]
  120004234: peroxisome biogenesis protein 6 [K13339; EC 3.6.4.-]
  119989096: peroxin-7 [K13341]
  119984542: peroxisome biogenesis protein 5-like [K13342]
  119985962: peroxisome biogenesis protein 5-like [K13342]
  119984348: peroxisomal membrane protein PEX14-like isoform X1 [K13343]
  119986238: peroxisomal membrane protein PEX14-like isoform X1 [K13343]
  120016530: peroxisomal membrane protein PEX14-like isoform X1 [K13343]
  119999908: peroxisomal membrane protein 13-like [K13344]
  120001048: peroxin-12 [K13345]
  119980390: peroxisome biogenesis factor 10-like isoform X1 [K13346; EC 2.3.2.27]
  119981998: PXMP2/4 family protein 3-like [K13348]
  119985322: peroxisomal nicotinamide adenine dinucleotide carrier-like isoform X1 [K13354]
  120000110: peroxisomal adenine nucleotide carrier 1-like [K13354]
  120009817: peroxisomal adenine nucleotide carrier 1 [K13354]
  120013174: peroxisomal nicotinamide adenine dinucleotide carrier isoform X1 [K13354]
  120015142: peroxisomal adenine nucleotide carrier 1-like [K13354]
  119992785: ABC transporter D family member 1-like [K25819; EC 7.6.2.4]
  119998660: ABC transporter D family member 1-like isoform X1 [K25819; EC 7.6.2.4]
